Organism: Paraburkholderia sprentiae WSM5005. Proteins placed by automatic annotation (unreviewed entries).

Member: 3-hydroxyisobutyrate dehydrogenase (EC 1.1.1.31). Genes: mmsB (BJG93_25750, A0A1I9YR86)
  3-hydroxy-2-methylpropanoate + NAD(+) = 2-methyl-3-oxopropanoate + NADH + H(+) [RHEA:17681]

Pathway: L-valine degradation (amino-acid degradation) in Paraburkholderia sprentiae WSM5005.
